A KEGG organism pathway
Organism: Neisseria musculi (Prokaryotes > Bacteria > Betaproteobacteria > Neisseria)
Projected from a reference pathway through KEGG orthologs, so not all of it need apply to this organism.

Reaction sequence 1
1) L-Serine <=> O-Acetyl-L-serine. L-Serine + Acetyl-CoA <=> O-Acetyl-L-serine + CoA (R00586, EC 2.3.1.30). Catalysed by serine O-acetyltransferase: cysE (H7A79_2023).
2) O-Acetyl-L-serine + Hydrogen sulfide => L-Cysteine. O-Acetyl-L-serine + Hydrogen sulfide <=> L-Cysteine + Acetate (R00897, EC 2.5.1.47). Catalysed by cysteine synthase: cysK (H7A79_0541).

Reaction sequence 2 (genes listed for only part of it)
1) L-Aspartate => 4-Phospho-L-aspartate. ATP + L-Aspartate <=> ADP + 4-Phospho-L-aspartate (R00480, EC 2.7.2.4). Catalysed by aspartate kinase: H7A79_0696.
2) 4-Phospho-L-aspartate => L-Aspartate 4-semialdehyde. L-Aspartate 4-semialdehyde + Orthophosphate + NADP+ <=> 4-Phospho-L-aspartate + NADPH + H+ (R02291, EC 1.2.1.11). Catalysed by aspartate-semialdehyde dehydrogenase: asd (H7A79_2271).
3) L-Aspartate 4-semialdehyde <=> L-Homoserine. L-Homoserine + NAD+ <=> L-Aspartate 4-semialdehyde + NADH + H+ (R01773, EC 1.1.1.3). Catalysed by homoserine dehydrogenase: H7A79_0291. Alternatively: L-Homoserine + NADP+ <=> L-Aspartate 4-semialdehyde + NADPH + H+ (R01775, EC 1.1.1.3). Catalysed by homoserine dehydrogenase: H7A79_0291.
4) L-Homoserine <=> O-Succinyl-L-homoserine. Succinyl-CoA + L-Homoserine <=> CoA + O-Succinyl-L-homoserine (R01777, EC 2.3.1.46). Catalysed by homoserine O-acetyltransferase/O-succinyltransferase: metX (H7A79_1479).
5) O-Succinyl-L-homoserine => L-Cystathionine. Reaction R03260. No gene is listed for this step.
6) From the product of step 3: L-Homoserine => O-Phospho-L-homoserine. Reaction R01771. No gene is listed for this step.
7) O-Phospho-L-homoserine => L-Cystathionine. Reaction R13363. No gene is listed for this step.
8) L-Cystathionine => L-Homocysteine. Reaction R01286. No gene is listed for this step.
9) L-Homocysteine => L-Methionine. 5-Methyltetrahydropteroyltri-L-glutamate + L-Homocysteine <=> Tetrahydropteroyltri-L-glutamate + L-Methionine (R04405, EC 2.1.1.14). Catalysed by 5-methyltetrahydropteroyltriglutamate--homocysteine methyltransferase: metE (H7A79_1954).

Reaction sequence 3 (genes listed for only part of it)
1) L-Methionine => S-Adenosyl-L-methionine. Orthophosphate + Diphosphate + S-Adenosyl-L-methionine <=> ATP + L-Methionine + H2O (R00177, EC 2.5.1.6). Catalysed by S-adenosylmethionine synthetase: metK (H7A79_1687).
2) S-Adenosyl-L-methionine => S-Adenosyl-L-homocysteine. Reaction R10404. No gene is listed for this step.
3) S-Adenosyl-L-homocysteine => S-Ribosyl-L-homocysteine. S-Adenosyl-L-homocysteine + H2O <=> S-Ribosyl-L-homocysteine + Adenine (R00194, EC 3.2.2.9). Catalysed by adenosylhomocysteine nucleosidase: mtnN (H7A79_1359).
4) S-Ribosyl-L-homocysteine => L-Homocysteine. S-Ribosyl-L-homocysteine <=> (S)-4,5-Dihydroxypentane-2,3-dione + L-Homocysteine (R01291, EC 4.4.1.21). Catalysed by S-ribosylhomocysteine lyase: H7A79_1956.
5) L-Homocysteine => L-Cystathionine. Reaction R10305. No gene is listed for this step.
6) L-Cystathionine <=> L-Cysteine. Reaction R01001. No gene is listed for this step.

Further reactions
  S-Adenosylmethioninamine => 5'-Methylthioadenosine. S-Adenosylmethioninamine + Putrescine <=> 5'-Methylthioadenosine + Spermidine (R01920, EC 2.5.1.16). Catalysed by spermidine synthase: H7A79_0534.
  5'-Methylthioadenosine => 5-Methylthio-D-ribose. 5'-Methylthioadenosine + H2O <=> Adenine + 5-Methylthio-D-ribose (R01401, EC 3.2.2.9). Catalysed by adenosylhomocysteine nucleosidase: mtnN.
  5'-Methylthioadenosine => S-Methyl-5-thio-D-ribose 1-phosphate. 5'-Methylthioadenosine + Orthophosphate <=> Adenine + S-Methyl-5-thio-D-ribose 1-phosphate (R01402, EC 2.4.2.28). Catalysed by purine-nucleoside/S-methyl-5'-thioadenosine phosphorylase / adenosine deaminase: H7A79_0528.
  4-Methylthio-2-oxobutanoic acid => L-Methionine. 4-Methylthio-2-oxobutanoic acid + L-Glutamate <=> L-Methionine + 2-Oxoglutarate (R07396, EC 2.6.1.57). Catalysed by aromatic-amino-acid transaminase: H7A79_1169.
  S-Adenosyl-L-methionine => S-Adenosyl-L-homocysteine. S-Adenosyl-L-methionine + DNA cytosine <=> S-Adenosyl-L-homocysteine + 5-Methylcytosine in DNA (R04858, EC 2.1.1.37). Catalysed by DNA (cytosine-5)-methyltransferase 1: H7A79_0320, H7A79_0500, dcm (H7A79_0799), H7A79_1091, H7A79_1239, dcm (H7A79_1794).
  5'-S-Methyl-5'-thioinosine => S-Methyl-5-thio-D-ribose 1-phosphate. 5'-S-Methyl-5'-thioinosine + Orthophosphate <=> Hypoxanthine + S-Methyl-5-thio-D-ribose 1-phosphate (R09668, EC 2.4.2.44). Catalysed by 5'-methylthioinosine phosphorylase: H7A79_0378.
  L-Homoserine => O-Acetyl-L-homoserine. Acetyl-CoA + L-Homoserine <=> CoA + O-Acetyl-L-homoserine (R01776, EC 2.3.1.31). Catalysed by homoserine O-acetyltransferase/O-succinyltransferase: metX.
  2-Oxobutanoate <=> (S)-2-Aminobutanoate. (S)-2-Aminobutanoate + 2-Oxoglutarate <=> 2-Oxobutanoate + L-Glutamate (R10991, EC 2.6.1.42). Catalysed by branched-chain amino acid aminotransferase: ilvE (H7A79_0312).
  (S)-2-Aminobutanoate => gamma-L-Glutamyl-L-2-aminobutyrate. ATP + L-Glutamate + (S)-2-Aminobutanoate <=> ADP + Orthophosphate + gamma-L-Glutamyl-L-2-aminobutyrate (R10993, EC 6.3.2.2). Catalysed by glutamate---cysteine ligase: gshA (H7A79_1223).
  gamma-L-Glutamyl-L-2-aminobutyrate => Ophthalmate. ATP + gamma-L-Glutamyl-L-2-aminobutyrate + Glycine <=> ADP + Orthophosphate + Ophthalmate (R10994, EC 6.3.2.3). Catalysed by glutathione synthase: gshB (H7A79_0161).
  O-Succinyl-L-homoserine => L-Homocysteine. O-Succinyl-L-homoserine + Hydrogen sulfide <=> L-Homocysteine + Succinate (R01288, EC 2.5.1.-). Catalysed by O-succinylhomoserine sulfhydrylase: metZ (H7A79_0279).
  3-Sulfino-L-alanine => 3-Sulfinylpyruvate. 3-Sulfino-L-alanine + 2-Oxoglutarate <=> 3-Sulfinylpyruvate + L-Glutamate (R02619, EC 2.6.1.1). Catalysed by aspartate aminotransferase: H7A79_1431.
  Mercaptopyruvate => 3-Mercaptolactate. 3-Mercaptolactate + NAD+ <=> Mercaptopyruvate + NADH + H+ (R03104, EC 1.1.1.27). Catalysed by L-lactate dehydrogenase: H7A79_1879.
  L-Cysteine <=> Mercaptopyruvate. L-Cysteine + 2-Oxoglutarate <=> Mercaptopyruvate + Glutamate (R00896, EC 2.6.1.1). Catalysed by aspartate aminotransferase: H7A79_1431.
  L-Cysteate <=> 3-Sulfopyruvate. L-Cysteate + 2-Oxoglutarate <=> 3-Sulfopyruvate + L-Glutamate (R02433, EC 2.6.1.1). Catalysed by aspartate aminotransferase: H7A79_1431.
  L-Cysteine <=> D-Cysteine (R00903, EC 5.1.1.10). Catalysed by amino-acid racemase: H7A79_1942.
  L-Serine => Dehydroalanine. L-Serine <=> Dehydroalanine + H2O (R00590, EC 4.3.1.17). Catalysed by L-serine dehydratase: H7A79_1912.
  O-Phospho-L-serine <=> 3-Phosphonooxypyruvate. O-Phospho-L-serine + 2-Oxoglutarate <=> 3-Phosphonooxypyruvate + L-Glutamate (R04173, EC 2.6.1.52). Catalysed by phosphoserine aminotransferase: serC (H7A79_1548).
  O-Phospho-L-serine => L-Cysteine. O-Phospho-L-serine + Hydrogen sulfide <=> L-Cysteine + Orthophosphate (R07274, EC 2.5.1.47). Catalysed by cysteine synthase: cysK.
  L-Methionine S-oxide => L-Methionine. L-Methionine + Thioredoxin disulfide + H2O <=> L-Methionine S-oxide + Thioredoxin (R02025, EC 1.8.4.14). Catalysed by L-methionine (R)-S-oxide reductase: H7A79_2510.
  (2R)-3-Sulfolactate <=> 3-Sulfopyruvate. (2R)-3-Sulfolactate + NAD+ <=> 3-Sulfopyruvate + NADH + H+ (R07136, EC 1.1.1.37). Catalysed by malate dehydrogenase: H7A79_0544.

The pathway described above: Cysteine and methionine metabolism - Neisseria musculi
KEGG pathway nmus00270
Class: Metabolism > Amino acid metabolism

Modules complete in this genome
  Cysteine biosynthesis, serine => cysteine (M00021)
